GDP-alpha-D-mannose biosynthesis in Cladophialophora bantiana CBS 173.52

Class: Nucleotide-sugar biosynthesis. Proteins placed by automatic annotation (unreviewed entries).

Sub-pathway: alpha-D-mannose 1-phosphate from D-fructose 6-phosphate
Step 1 of 2: mannose-6-phosphate isomerase (EC 5.3.1.8). Genes: Z519_07446 (A0A0D2HL66), Z519_04847 (A0A0D2IDM6)
  D-mannose 6-phosphate = D-fructose 6-phosphate [RHEA:12356]
Step 2 of 2: phosphomannomutase (EC 5.4.2.8). Genes: Z519_04411 (A0A0D2HU78)
  alpha-D-mannose 1-phosphate = D-mannose 6-phosphate [RHEA:11140]

Sub-pathway: GDP-alpha-D-mannose from alpha-D-mannose 1-phosphate (GTP route)
Step 1 of 1: mannose-1-phosphate guanylyltransferase (EC 2.7.7.13). Genes: Z519_06096 (A0A0D2EUF6)
  alpha-D-mannose 1-phosphate + GTP + H(+) = GDP-alpha-D-mannose + diphosphate [RHEA:15229]
